Prostaglandin biosynthesis in Habropoda laboriosa

Class: Lipid metabolism. Proteins placed by automatic annotation (unreviewed entries).

Other members. Genes: WH47_01282 (A0A0L7QZK0)
